Regulon: evm.TU.supercontig_9.102 targets
Species: Carica papaya
Database: PlantRegMap
Method: promoter scan with the factor's binding motif, no further support

Genes with the motif in their promoter (1213):
evm.TU.supercontig_28.101 evm.TU.supercontig_12.283 evm.TU.supercontig_65.30 evm.TU.contig_33038 evm.TU.contig_29648 evm.TU.contig_38552 evm.TU.supercontig_706.1 evm.TU.supercontig_60.91 evm.TU.supercontig_13.250 evm.TU.supercontig_543.5 evm.TU.supercontig_3163.1 evm.TU.contig_36628 evm.TU.supercontig_19.112 evm.TU.supercontig_5.205 evm.TU.supercontig_34.103 evm.TU.contig_42166 evm.TU.contig_37489 evm.TU.supercontig_28.142 evm.TU.supercontig_139.34 evm.TU.supercontig_5.118 evm.TU.supercontig_2.240 evm.TU.supercontig_129.75 evm.TU.supercontig_106.99 gevm.TU.contig_41894.1 evm.TU.supercontig_31.87
evm.TU.supercontig_138.43 gevm.TU.contig_28082.2 evm.TU.supercontig_862.2 evm.TU.supercontig_1.57 evm.TU.supercontig_6.226 evm.TU.supercontig_49.100 evm.TU.supercontig_10.249 evm.TU.supercontig_55.3 evm.TU.supercontig_148.16 evm.TU.supercontig_34.193 evm.TU.contig_33086 evm.TU.supercontig_81.78 evm.TU.supercontig_49.160 evm.TU.supercontig_222.2 evm.TU.supercontig_47.8 evm.TU.contig_36784 evm.TU.contig_37530 evm.TU.contig_38329 evm.TU.supercontig_50.162 evm.TU.supercontig_75.10 evm.TU.contig_32372 evm.TU.supercontig_755.1 evm.TU.contig_35212 evm.TU.supercontig_19.207 evm.TU.supercontig_1.325
evm.TU.supercontig_60.24 evm.TU.supercontig_127.2 evm.TU.supercontig_10.25 evm.TU.supercontig_18.222 gevm.TU.contig_33436.1 evm.TU.supercontig_4640.1 evm.TU.supercontig_51.28 gevm.TU.contig_31450.2 evm.TU.supercontig_79.1 gevm.TU.contig_24748.2 evm.TU.supercontig_489.7 evm.TU.supercontig_9.249 gevm.TU.contig_29104.2 evm.TU.supercontig_561.1 evm.TU.supercontig_59.5 evm.TU.supercontig_46.74 evm.TU.supercontig_10.217 evm.TU.supercontig_126.29 evm.TU.supercontig_2.231 evm.TU.supercontig_2.186 evm.TU.supercontig_6.27 evm.TU.supercontig_202.7 evm.TU.supercontig_131.87 evm.TU.supercontig_1.123 evm.TU.supercontig_170.4
evm.TU.contig_33608 evm.TU.supercontig_129.10 evm.TU.supercontig_3165.1 evm.TU.supercontig_1230.1 evm.TU.supercontig_9.202 evm.TU.supercontig_6.174 evm.TU.contig_36105 evm.TU.supercontig_14.72 evm.TU.supercontig_4.36 evm.TU.contig_34259 evm.TU.supercontig_505.5 evm.TU.supercontig_70.62 evm.TU.supercontig_97.85 evm.TU.supercontig_37.111 evm.TU.supercontig_129.76 evm.TU.supercontig_97.48 evm.TU.supercontig_91.33 evm.TU.supercontig_71.28 evm.TU.supercontig_14.80 evm.TU.supercontig_103.59 evm.TU.supercontig_36.19 gevm.TU.contig_31884.2 evm.TU.supercontig_40.20 evm.TU.supercontig_904.3 evm.TU.supercontig_3.75
evm.TU.supercontig_5.108 evm.TU.supercontig_124.10 evm.TU.supercontig_1461.2 evm.TU.supercontig_102.4 evm.TU.supercontig_1125.1 evm.TU.supercontig_530.4 evm.TU.supercontig_2.100 evm.TU.supercontig_54.55 evm.TU.supercontig_9.25 gevm.TU.contig_38884.1 evm.TU.supercontig_544.1 evm.TU.supercontig_48.20 evm.TU.supercontig_67.62 evm.TU.supercontig_29.170 evm.TU.supercontig_6.156 evm.TU.contig_35927 evm.TU.supercontig_36.106 evm.TU.supercontig_750.2 evm.TU.supercontig_49.128 evm.TU.supercontig_7.174 evm.TU.supercontig_33.46 evm.TU.supercontig_2.364 evm.TU.contig_42832 evm.TU.supercontig_195.22 evm.TU.supercontig_7.75
evm.TU.supercontig_20.165 evm.TU.supercontig_51.24 evm.TU.contig_33369 evm.TU.supercontig_12.48 evm.TU.supercontig_3.392 evm.TU.supercontig_27.156 evm.TU.supercontig_37.121 evm.TU.supercontig_27.29 evm.TU.supercontig_8.210 evm.TU.supercontig_72.51 evm.TU.supercontig_19.155 evm.TU.supercontig_139.80 evm.TU.supercontig_187.11 evm.TU.supercontig_78.39 evm.TU.contig_46333 evm.TU.contig_33076 evm.TU.supercontig_38.59 evm.TU.supercontig_4082.1 evm.TU.supercontig_68.3 evm.TU.supercontig_36.170 evm.TU.supercontig_2.316 evm.TU.supercontig_37.91 evm.TU.supercontig_481.2 evm.TU.supercontig_966.2 evm.TU.supercontig_16.41
evm.TU.supercontig_6.330 evm.TU.supercontig_78.38 evm.TU.supercontig_27.4 evm.TU.supercontig_249.5 evm.TU.supercontig_482.2 evm.TU.contig_47564 evm.TU.contig_35967 evm.TU.supercontig_20.57 evm.TU.supercontig_154.5 evm.TU.supercontig_106.76 evm.TU.supercontig_46.101 evm.TU.supercontig_2055.1 evm.TU.contig_31644 evm.TU.supercontig_106.114 evm.TU.contig_33449 evm.TU.supercontig_640.1 evm.TU.supercontig_2684.2 evm.TU.supercontig_318.3 evm.TU.supercontig_8.202 evm.TU.supercontig_80.37 evm.TU.supercontig_90.62 evm.TU.contig_35712 gevm.TU.contig_47064.1 evm.TU.supercontig_20.96 evm.TU.supercontig_1849.2
evm.TU.contig_32577 evm.TU.supercontig_32.116 evm.TU.supercontig_101.45 evm.TU.supercontig_85.69 gevm.TU.contig_32337.2 evm.TU.contig_38408 evm.TU.supercontig_95.11 evm.TU.supercontig_53.92 evm.TU.supercontig_348.5 evm.TU.supercontig_80.38 evm.TU.supercontig_348.2 evm.TU.supercontig_3.291 evm.TU.contig_32589 evm.TU.supercontig_73.86 evm.TU.supercontig_3387.1 evm.TU.supercontig_140.11 evm.TU.supercontig_3.9 evm.TU.supercontig_2794.2 evm.TU.supercontig_89.48 evm.TU.supercontig_87.90 evm.TU.supercontig_23.155 evm.TU.supercontig_97.25 evm.TU.supercontig_45.49 evm.TU.supercontig_473.1 evm.TU.supercontig_113.56
evm.TU.supercontig_13.40 evm.TU.supercontig_5.245 evm.TU.supercontig_5.23 evm.TU.supercontig_31.85 evm.TU.supercontig_144.12 evm.TU.supercontig_67.2 gevm.TU.contig_35672.1 evm.TU.supercontig_36.57 evm.TU.supercontig_2660.1 evm.TU.supercontig_239.4 evm.TU.supercontig_222.8 evm.TU.supercontig_11.37 evm.TU.supercontig_74.73 evm.TU.supercontig_3946.3 evm.TU.supercontig_151.56 evm.TU.supercontig_21.12 evm.TU.supercontig_235.17 evm.TU.supercontig_158.12 evm.TU.supercontig_198.27 evm.TU.supercontig_17.1 evm.TU.supercontig_25.74 evm.TU.contig_30398 evm.TU.supercontig_161.2 evm.TU.supercontig_21.50 evm.TU.supercontig_114.13
evm.TU.supercontig_949.1 evm.TU.supercontig_13.266 evm.TU.supercontig_65.32 evm.TU.supercontig_70.84 evm.TU.supercontig_3.133 evm.TU.supercontig_1647.2 evm.TU.supercontig_92.38 evm.TU.supercontig_9.48 evm.TU.supercontig_42.12 evm.TU.contig_37896 evm.TU.supercontig_48.231 evm.TU.supercontig_30.136 evm.TU.supercontig_10.122 evm.TU.supercontig_1.116 evm.TU.supercontig_13.52 evm.TU.supercontig_21.20 evm.TU.supercontig_23.70 gevm.TU.contig_28241.2 evm.TU.supercontig_26.99 evm.TU.contig_47732 evm.TU.contig_46791 evm.TU.supercontig_529.2 evm.TU.supercontig_66.117 evm.TU.supercontig_171.32 evm.TU.supercontig_51.46
evm.TU.supercontig_81.45 evm.TU.supercontig_30.141 evm.TU.supercontig_1.433 evm.TU.supercontig_7.34 evm.TU.supercontig_54.31 evm.TU.contig_44197 evm.TU.supercontig_152.6 evm.TU.supercontig_187.3 evm.TU.supercontig_70.47 evm.TU.supercontig_197.15 evm.TU.supercontig_50.11 evm.TU.supercontig_66.114 evm.TU.supercontig_84.83 evm.TU.supercontig_14.143 evm.TU.supercontig_371.3 evm.TU.supercontig_952.1 evm.TU.supercontig_9.348 evm.TU.supercontig_19.36 evm.TU.supercontig_1096.1 evm.TU.supercontig_201.7 evm.TU.supercontig_103.3 evm.TU.supercontig_27.251 evm.TU.supercontig_64.119 evm.TU.supercontig_42.14 evm.TU.supercontig_197.20
evm.TU.supercontig_21.239 evm.TU.supercontig_93.6 evm.TU.supercontig_27.8 evm.TU.supercontig_131.83 evm.TU.supercontig_103.83 gevm.TU.contig_44301.1 evm.TU.supercontig_74.82 evm.TU.supercontig_2.29 evm.TU.supercontig_1880.1 evm.TU.supercontig_139.11 evm.TU.supercontig_6.423 evm.TU.supercontig_49.45 evm.TU.supercontig_6.91 evm.TU.supercontig_212.6 evm.TU.supercontig_42.160 evm.TU.supercontig_148.6 evm.TU.supercontig_3.308 evm.TU.supercontig_3.472 evm.TU.supercontig_65.78 evm.TU.supercontig_119.21 evm.TU.supercontig_625.2 evm.TU.supercontig_49.31 evm.TU.supercontig_132.60 evm.TU.supercontig_347.5 evm.TU.supercontig_2698.1
evm.TU.supercontig_48.189 evm.TU.supercontig_54.89 evm.TU.supercontig_33.137 evm.TU.supercontig_3592.2 evm.TU.supercontig_235.4 evm.TU.supercontig_41.81 evm.TU.supercontig_46.16 evm.TU.supercontig_91.53 evm.TU.supercontig_1.97 evm.TU.supercontig_217.23 evm.TU.supercontig_25.25 evm.TU.supercontig_189.8 evm.TU.supercontig_181.19 evm.TU.supercontig_9.312 evm.TU.supercontig_279.2 evm.TU.supercontig_6.30 evm.TU.supercontig_13.203 evm.TU.supercontig_21.222 evm.TU.supercontig_12.239 evm.TU.supercontig_1.310 evm.TU.supercontig_169.37 evm.TU.supercontig_119.49 evm.TU.supercontig_39.83 evm.TU.supercontig_160.4 evm.TU.supercontig_1417.1
evm.TU.supercontig_63.8 evm.TU.supercontig_3.175 evm.TU.supercontig_46.56 evm.TU.supercontig_7.179 gevm.TU.contig_30708.1 evm.TU.supercontig_207.19 evm.TU.contig_44232 evm.TU.supercontig_107.63 evm.TU.contig_40192 evm.TU.supercontig_995.1 evm.TU.supercontig_103.38 evm.TU.supercontig_75.81 evm.TU.supercontig_80.129 evm.TU.contig_41991 evm.TU.supercontig_90.33 evm.TU.supercontig_44.69 evm.TU.supercontig_73.73 evm.TU.supercontig_73.75 evm.TU.supercontig_31.1 gevm.TU.contig_32888.2 evm.TU.supercontig_38.36 evm.TU.supercontig_439.8 evm.TU.supercontig_9.198 gevm.TU.contig_32694.1 evm.TU.supercontig_152.70
gevm.TU.contig_31965.1 evm.TU.supercontig_30.59 evm.TU.supercontig_79.63 evm.TU.supercontig_604.6 evm.TU.supercontig_26.154 evm.TU.supercontig_0.191 evm.TU.supercontig_1590.1 evm.TU.supercontig_197.3 evm.TU.supercontig_197.12 evm.TU.supercontig_7.23 evm.TU.supercontig_284.10 evm.TU.supercontig_6.239 evm.TU.supercontig_2.296 evm.TU.contig_27558 evm.TU.contig_37047 evm.TU.supercontig_60.65 evm.TU.supercontig_62.61 evm.TU.contig_38732 evm.TU.supercontig_6.382 evm.TU.supercontig_48.98 evm.TU.supercontig_64.163 evm.TU.supercontig_135.10 evm.TU.supercontig_57.44 evm.TU.supercontig_54.16 evm.TU.supercontig_496.2
evm.TU.supercontig_1555.3 evm.TU.supercontig_16.2 evm.TU.supercontig_69.56 evm.TU.supercontig_50.171 evm.TU.supercontig_92.3 evm.TU.supercontig_90.47 evm.TU.supercontig_51.23 evm.TU.supercontig_594.1 evm.TU.supercontig_6.160 evm.TU.supercontig_144.22 evm.TU.supercontig_37.175 evm.TU.supercontig_140.13 evm.TU.supercontig_5.252 evm.TU.supercontig_1.163 evm.TU.supercontig_19.156 evm.TU.supercontig_85.56 evm.TU.supercontig_676.2 evm.TU.supercontig_12.302 evm.TU.supercontig_37.120 evm.TU.supercontig_75.69 evm.TU.supercontig_428.6 evm.TU.supercontig_13.61 evm.TU.supercontig_21.219 gevm.TU.contig_30005.2 evm.TU.supercontig_47.33
evm.TU.supercontig_224.11 evm.TU.supercontig_31.22 evm.TU.supercontig_31.29 evm.TU.supercontig_189.2 evm.TU.supercontig_5.48 evm.TU.supercontig_440.3 evm.TU.supercontig_19.86 evm.TU.supercontig_3.43 evm.TU.supercontig_274.4 evm.TU.supercontig_505.1 evm.TU.supercontig_179.11 evm.TU.supercontig_50.151 evm.TU.supercontig_6.76 gevm.TU.contig_41853.1 evm.TU.supercontig_194.18 evm.TU.supercontig_58.116 evm.TU.contig_47302 evm.TU.supercontig_347.14 evm.TU.supercontig_27.174 evm.TU.supercontig_114.55 evm.TU.supercontig_104.10 evm.TU.supercontig_34.146 evm.TU.supercontig_648.2 evm.TU.supercontig_68.28 evm.TU.contig_43064
evm.TU.supercontig_904.6 evm.TU.supercontig_86.73 evm.TU.supercontig_201.3 gevm.TU.contig_32581.1 evm.TU.supercontig_0.41 evm.TU.supercontig_27.173 evm.TU.supercontig_2639.1 evm.TU.supercontig_85.81 evm.TU.supercontig_2443.1 gevm.TU.contig_35554.1 evm.TU.supercontig_159.22 evm.TU.supercontig_17.208 evm.TU.supercontig_1.3 evm.TU.contig_46312 evm.TU.supercontig_1023.1 evm.TU.supercontig_3.461 evm.TU.supercontig_26.172 evm.TU.supercontig_5.9 evm.TU.supercontig_6.130 evm.TU.supercontig_9.244 evm.TU.supercontig_60.33 evm.TU.supercontig_13.83 evm.TU.supercontig_66.123 gevm.TU.contig_29666.1 evm.TU.supercontig_2011.1
evm.TU.supercontig_104.87 evm.TU.supercontig_6.218 evm.TU.supercontig_6.410 evm.TU.contig_38767 evm.TU.contig_42087 evm.TU.supercontig_70.90 evm.TU.supercontig_18.132 evm.TU.supercontig_108.5 evm.TU.supercontig_81.62 evm.TU.supercontig_12.56 evm.TU.supercontig_41.97 evm.TU.supercontig_51.4 evm.TU.supercontig_12.65 evm.TU.supercontig_116.42 evm.TU.supercontig_504.5 evm.TU.supercontig_2.386 evm.TU.supercontig_75.5 evm.TU.supercontig_67.16 evm.TU.supercontig_27.128 evm.TU.supercontig_37.89 evm.TU.supercontig_52.31 evm.TU.supercontig_150.44 evm.TU.supercontig_904.4 evm.TU.supercontig_85.118 evm.TU.supercontig_45.37
evm.TU.supercontig_86.60 evm.TU.supercontig_6.363 evm.TU.contig_37804 evm.TU.contig_33908 evm.TU.supercontig_2070.1 evm.TU.supercontig_144.3 evm.TU.supercontig_5.50 gevm.TU.contig_24748.3 evm.TU.supercontig_26.136 evm.TU.supercontig_36.160 evm.TU.supercontig_119.81 gevm.TU.contig_47772.1 gevm.TU.contig_31432.2 evm.TU.supercontig_2.204 evm.TU.supercontig_136.6 evm.TU.contig_46170 evm.TU.supercontig_166.45 evm.TU.supercontig_6.373 evm.TU.supercontig_368.3 gevm.TU.contig_30005.1 evm.TU.supercontig_3.272 evm.TU.contig_36403 evm.TU.supercontig_7.9 evm.TU.supercontig_138.15 evm.TU.supercontig_3.15
evm.TU.supercontig_22.19 evm.TU.supercontig_9.343 evm.TU.supercontig_43.104 gevm.TU.contig_43437.1 evm.TU.supercontig_23.67 evm.TU.supercontig_82.30 evm.TU.supercontig_37.180 evm.TU.supercontig_173.44 evm.TU.supercontig_166.4 evm.TU.supercontig_3.355 evm.TU.supercontig_37.211 evm.TU.supercontig_36.197 evm.TU.supercontig_66.75 evm.TU.supercontig_82.39 evm.TU.supercontig_257.2 evm.TU.supercontig_31.15 evm.TU.supercontig_0.31 evm.TU.supercontig_4.92 evm.TU.supercontig_95.28 evm.TU.supercontig_19.208 evm.TU.contig_44431 evm.TU.supercontig_40.6 evm.TU.supercontig_60.77 evm.TU.supercontig_166.2 evm.TU.supercontig_208.4
evm.TU.supercontig_55.56 evm.TU.supercontig_12.85 evm.TU.supercontig_7.183 evm.TU.supercontig_2.433 evm.TU.contig_37791 evm.TU.supercontig_129.73 evm.TU.supercontig_109.32 evm.TU.supercontig_122.22 evm.TU.supercontig_20.184 evm.TU.supercontig_24.31 evm.TU.supercontig_46.24 evm.TU.contig_37107 evm.TU.supercontig_142.14 evm.TU.supercontig_6.247 evm.TU.supercontig_1111.3 evm.TU.supercontig_2.12 evm.TU.supercontig_21.159 evm.TU.supercontig_2.113 evm.TU.supercontig_161.35 evm.TU.supercontig_1.43 evm.TU.supercontig_3.226 evm.TU.supercontig_33.41 evm.TU.supercontig_56.100 evm.TU.supercontig_50.64 evm.TU.supercontig_59.13
evm.TU.supercontig_7.57 evm.TU.supercontig_21.13 evm.TU.supercontig_161.16 evm.TU.supercontig_18.32 evm.TU.supercontig_88.32 evm.TU.supercontig_139.33 evm.TU.supercontig_258.7 evm.TU.supercontig_98.8 evm.TU.supercontig_7.4 evm.TU.supercontig_498.2 evm.TU.supercontig_282.3 evm.TU.supercontig_5.193 evm.TU.supercontig_217.8 evm.TU.supercontig_29.144 evm.TU.supercontig_209.26 evm.TU.supercontig_9.24 evm.TU.supercontig_14.92 evm.TU.supercontig_173.47 evm.TU.supercontig_192.12 evm.TU.supercontig_271.4 evm.TU.supercontig_104.47 evm.TU.supercontig_25.84 evm.TU.supercontig_113.57 evm.TU.supercontig_138.29 evm.TU.supercontig_158.3
evm.TU.supercontig_46.83 evm.TU.supercontig_75.60 evm.TU.supercontig_2.214 evm.TU.supercontig_192.16 evm.TU.supercontig_25.137 evm.TU.contig_47634 evm.TU.supercontig_119.29 evm.TU.supercontig_19.24 evm.TU.supercontig_859.1 evm.TU.supercontig_92.83 evm.TU.supercontig_49.90 evm.TU.supercontig_58.97 evm.TU.supercontig_546.3 evm.TU.supercontig_129.9 evm.TU.supercontig_85.119 gevm.TU.contig_34792.2 evm.TU.supercontig_347.3 evm.TU.supercontig_92.50 evm.TU.supercontig_69.46 evm.TU.supercontig_36.55 evm.TU.supercontig_24.51 evm.TU.supercontig_220.10 evm.TU.supercontig_62.37 evm.TU.contig_36712 evm.TU.supercontig_439.3
evm.TU.supercontig_6.205 evm.TU.supercontig_103.79 evm.TU.supercontig_445.3 evm.TU.supercontig_145.23 evm.TU.supercontig_151.36 evm.TU.supercontig_1384.1 evm.TU.supercontig_66.67 evm.TU.supercontig_4.51 evm.TU.supercontig_318.6 evm.TU.supercontig_9.169 evm.TU.supercontig_9.227 evm.TU.supercontig_1.119 evm.TU.supercontig_14.261 evm.TU.supercontig_25.199 evm.TU.supercontig_173.45 evm.TU.supercontig_44.43 evm.TU.supercontig_209.33 evm.TU.supercontig_37.28 evm.TU.supercontig_625.3 evm.TU.supercontig_30.64 evm.TU.supercontig_468.1 evm.TU.supercontig_347.4 evm.TU.supercontig_1288.2 evm.TU.supercontig_1351.1 evm.TU.supercontig_60.40
evm.TU.supercontig_48.183 evm.TU.supercontig_6.126 gevm.TU.contig_47772.2 evm.TU.supercontig_113.55 evm.TU.supercontig_26.5 evm.TU.supercontig_21.84 evm.TU.supercontig_260.9 evm.TU.supercontig_87.112 evm.TU.supercontig_45.58 evm.TU.supercontig_2945.1 evm.TU.supercontig_65.60 evm.TU.supercontig_6.15 evm.TU.supercontig_99.2 evm.TU.supercontig_118.3 evm.TU.supercontig_6.334 evm.TU.supercontig_695.8 evm.TU.contig_44490 evm.TU.supercontig_347.13 evm.TU.supercontig_179.6 evm.TU.supercontig_3.288 evm.TU.supercontig_20.69 evm.TU.supercontig_35.75 evm.TU.supercontig_68.16 evm.TU.supercontig_109.38 evm.TU.supercontig_19.191
evm.TU.supercontig_18.167 evm.TU.contig_34485 evm.TU.supercontig_195.39 evm.TU.supercontig_5.194 evm.TU.supercontig_59.131 evm.TU.supercontig_311.7 evm.TU.supercontig_199.21 evm.TU.contig_35384 evm.TU.contig_46440 evm.TU.supercontig_104.22 evm.TU.supercontig_75.101 evm.TU.supercontig_51.138 gevm.TU.contig_30627.2 evm.TU.supercontig_112.29 gevm.TU.contig_26548.4 evm.TU.supercontig_19.87 evm.TU.supercontig_65.12 evm.TU.supercontig_128.31 evm.TU.supercontig_2758.2 evm.TU.supercontig_201.5 evm.TU.supercontig_17.205 evm.TU.supercontig_1.251 evm.TU.supercontig_157.2 evm.TU.supercontig_130.6 evm.TU.supercontig_6.155
evm.TU.supercontig_26.288 evm.TU.supercontig_94.71 evm.TU.supercontig_48.167 evm.TU.contig_39617 evm.TU.contig_35439 evm.TU.supercontig_6.263 evm.TU.supercontig_70.110 evm.TU.supercontig_217.1 evm.TU.supercontig_2423.4 evm.TU.supercontig_107.43 evm.TU.supercontig_48.142 evm.TU.supercontig_54.72 evm.TU.supercontig_8.58 evm.TU.supercontig_11.57 gevm.TU.contig_26687.4 evm.TU.supercontig_705.1 evm.TU.supercontig_81.73 evm.TU.supercontig_55.50 evm.TU.supercontig_3.171 evm.TU.supercontig_50.19 evm.TU.supercontig_69.52 evm.TU.supercontig_113.66 evm.TU.contig_29663 evm.TU.supercontig_28.39 evm.TU.supercontig_7.163
evm.TU.supercontig_67.39 evm.TU.supercontig_47.3 evm.TU.supercontig_129.12 evm.TU.supercontig_7.261 evm.TU.supercontig_201.2 evm.TU.contig_31298 evm.TU.supercontig_2586.1 evm.TU.supercontig_135.1 evm.TU.supercontig_26.252 evm.TU.supercontig_997.4 evm.TU.supercontig_83.4 evm.TU.supercontig_13.50 evm.TU.supercontig_1476.3 evm.TU.supercontig_53.112 evm.TU.supercontig_2.421 evm.TU.supercontig_102.11 gevm.TU.contig_44337.1 evm.TU.supercontig_29.50 evm.TU.supercontig_9.365 evm.TU.supercontig_17.158 evm.TU.supercontig_1893.1 evm.TU.supercontig_129.78 evm.TU.supercontig_162.6 evm.TU.supercontig_0.125 evm.TU.supercontig_0.23
evm.TU.supercontig_46.155 evm.TU.supercontig_508.3 evm.TU.supercontig_56.66 evm.TU.supercontig_139.75 evm.TU.supercontig_4.100 evm.TU.supercontig_93.19 evm.TU.supercontig_86.23 evm.TU.supercontig_211.5 evm.TU.supercontig_101.18 evm.TU.supercontig_3.115 evm.TU.supercontig_101.19 evm.TU.supercontig_2.355 evm.TU.supercontig_348.1 evm.TU.supercontig_949.4 evm.TU.supercontig_52.82 evm.TU.supercontig_199.24 evm.TU.supercontig_203.2 evm.TU.supercontig_6.305 evm.TU.supercontig_3.167 evm.TU.supercontig_2248.1 evm.TU.supercontig_127.43 evm.TU.supercontig_85.53 evm.TU.contig_41032 gevm.TU.contig_27553.5 evm.TU.supercontig_1.289
evm.TU.supercontig_53.130 evm.TU.contig_37856 evm.TU.supercontig_603.1 evm.TU.contig_35483 evm.TU.supercontig_927.2 evm.TU.supercontig_66.26 evm.TU.supercontig_46.77 evm.TU.supercontig_50.71 evm.TU.supercontig_169.32 evm.TU.supercontig_193.1 evm.TU.supercontig_632.1 evm.TU.supercontig_59.48 evm.TU.contig_39303 evm.TU.supercontig_13.190 evm.TU.supercontig_37.230 evm.TU.supercontig_11.70 evm.TU.supercontig_30.160 evm.TU.supercontig_46.193 evm.TU.supercontig_604.2 evm.TU.supercontig_123.11 evm.TU.contig_36026 evm.TU.supercontig_34.9 evm.TU.supercontig_48.85 evm.TU.supercontig_100.8 evm.TU.supercontig_126.28
evm.TU.supercontig_52.152 evm.TU.supercontig_42.2 evm.TU.supercontig_1695.1 evm.TU.supercontig_34.111 evm.TU.supercontig_53.82 evm.TU.supercontig_7.107 evm.TU.supercontig_27.101 evm.TU.supercontig_26.43 evm.TU.supercontig_3.85 evm.TU.supercontig_277.2 evm.TU.supercontig_502.3 evm.TU.contig_39615 evm.TU.supercontig_19.230 evm.TU.supercontig_74.20 evm.TU.supercontig_130.72 evm.TU.supercontig_9.304 evm.TU.supercontig_47.60 evm.TU.supercontig_27.212 evm.TU.supercontig_757.1 evm.TU.supercontig_17.66 evm.TU.supercontig_898.2 evm.TU.supercontig_97.51 evm.TU.supercontig_135.36 evm.TU.supercontig_59.132 evm.TU.supercontig_4419.1
evm.TU.supercontig_182.5 evm.TU.supercontig_6.77 evm.TU.supercontig_3.333 evm.TU.supercontig_66.60 evm.TU.supercontig_116.3 evm.TU.supercontig_32.36 evm.TU.supercontig_208.6 evm.TU.supercontig_62.73 evm.TU.supercontig_33.55 evm.TU.supercontig_3.393 evm.TU.supercontig_49.93 evm.TU.supercontig_64.55 evm.TU.supercontig_11.115 evm.TU.supercontig_102.8 evm.TU.supercontig_78.3 evm.TU.supercontig_86.62 evm.TU.contig_35103 evm.TU.supercontig_7.71 evm.TU.supercontig_10.65 evm.TU.supercontig_91.32 gevm.TU.contig_27553.4 evm.TU.supercontig_58.12 evm.TU.supercontig_9.152 evm.TU.supercontig_807.5 evm.TU.supercontig_120.51
evm.TU.supercontig_695.4 evm.TU.supercontig_13.51 evm.TU.supercontig_62.86 evm.TU.supercontig_73.74 evm.TU.supercontig_1046.2 evm.TU.supercontig_30.131 evm.TU.supercontig_37.122 evm.TU.supercontig_4.23 evm.TU.supercontig_85.133 evm.TU.supercontig_54.63 evm.TU.supercontig_101.33 evm.TU.supercontig_27.228 evm.TU.supercontig_37.109 evm.TU.supercontig_62.139 evm.TU.supercontig_152.51 evm.TU.contig_43775 evm.TU.supercontig_141.19 evm.TU.contig_37659 evm.TU.supercontig_2144.1 evm.TU.supercontig_150.45 evm.TU.supercontig_16.20 evm.TU.supercontig_42.153 evm.TU.supercontig_70.116 evm.TU.supercontig_3.208 evm.TU.supercontig_18.78
evm.TU.supercontig_200.4 evm.TU.supercontig_22.39 evm.TU.supercontig_10.239 evm.TU.supercontig_115.13 evm.TU.supercontig_18.241 evm.TU.supercontig_32.18 evm.TU.supercontig_150.33 evm.TU.supercontig_167.26 evm.TU.supercontig_14.197 evm.TU.supercontig_2.98 evm.TU.supercontig_3.130 evm.TU.supercontig_165.11 evm.TU.supercontig_13.146 evm.TU.contig_32206 evm.TU.supercontig_165.4 evm.TU.supercontig_25.92 evm.TU.supercontig_129.7 evm.TU.supercontig_19.158 evm.TU.supercontig_48.105 gevm.TU.contig_28700.2 evm.TU.supercontig_80.92 gevm.TU.contig_47064.2 evm.TU.supercontig_489.4 evm.TU.supercontig_66.15 evm.TU.supercontig_53.141
evm.TU.supercontig_20.135 evm.TU.supercontig_135.41 evm.TU.supercontig_142.25 evm.TU.supercontig_44.124 evm.TU.supercontig_1.69 evm.TU.supercontig_471.6 evm.TU.supercontig_9.127 evm.TU.supercontig_15.135 evm.TU.supercontig_34.147 evm.TU.supercontig_39.95 evm.TU.supercontig_221.10 evm.TU.supercontig_8.276 evm.TU.contig_47211 evm.TU.supercontig_33.202 gevm.TU.contig_26005.2 evm.TU.supercontig_78.86 evm.TU.supercontig_16.23 evm.TU.supercontig_110.40 evm.TU.supercontig_1199.3 evm.TU.supercontig_2593.1 evm.TU.supercontig_2.227 evm.TU.supercontig_23.3 evm.TU.supercontig_182.3 evm.TU.supercontig_50.29 evm.TU.supercontig_64.158
evm.TU.supercontig_140.12 evm.TU.supercontig_64.73 evm.TU.supercontig_186.9 evm.TU.supercontig_8.196 evm.TU.supercontig_3102.2 evm.TU.supercontig_200.18 evm.TU.supercontig_14.54 evm.TU.supercontig_42.11 evm.TU.supercontig_1021.2 evm.TU.supercontig_51.141 evm.TU.supercontig_85.68 evm.TU.supercontig_1954.1 evm.TU.contig_36695 evm.TU.supercontig_439.5 evm.TU.supercontig_386.6 evm.TU.supercontig_30.89 evm.TU.supercontig_3.277 gevm.TU.contig_29666.2 evm.TU.supercontig_59.7 evm.TU.supercontig_19.106 evm.TU.supercontig_179.30 evm.TU.supercontig_286.2 evm.TU.supercontig_337.3 evm.TU.supercontig_18.24 evm.TU.supercontig_1.212
evm.TU.supercontig_129.66 evm.TU.supercontig_217.6 evm.TU.supercontig_21.57 evm.TU.contig_32256 evm.TU.supercontig_25.80 evm.TU.supercontig_77.11 evm.TU.supercontig_18.101 evm.TU.supercontig_23.97 evm.TU.supercontig_6.45 evm.TU.contig_40711 evm.TU.supercontig_466.4 evm.TU.supercontig_194.2 gevm.TU.contig_32888.1 evm.TU.supercontig_243.1 evm.TU.supercontig_196.3 evm.TU.supercontig_76.14 evm.TU.supercontig_17.14 evm.TU.supercontig_42.65 evm.TU.supercontig_77.65 evm.TU.supercontig_120.58 evm.TU.supercontig_2.226 evm.TU.supercontig_6.354 evm.TU.supercontig_88.53 evm.TU.supercontig_44.74 evm.TU.supercontig_144.6
evm.TU.supercontig_34.219 evm.TU.supercontig_24.11 evm.TU.contig_34220 evm.TU.supercontig_27.40 evm.TU.supercontig_52.62 evm.TU.supercontig_0.14 evm.TU.supercontig_53.160 evm.TU.supercontig_18.105 evm.TU.supercontig_119.38 evm.TU.supercontig_51.122 evm.TU.supercontig_30.122 evm.TU.supercontig_96.64 evm.TU.supercontig_12.246 evm.TU.supercontig_119.18 evm.TU.supercontig_91.45 evm.TU.supercontig_161.25 evm.TU.supercontig_738.2 gevm.TU.contig_38155.1 evm.TU.supercontig_60.16 evm.TU.supercontig_3.191 evm.TU.supercontig_195.38 evm.TU.supercontig_119.53 evm.TU.supercontig_912.3 evm.TU.supercontig_10.84 gevm.TU.contig_33779.1
evm.TU.supercontig_27.227 evm.TU.supercontig_27.160 evm.TU.supercontig_65.135 evm.TU.supercontig_5.92 gevm.TU.contig_26343.5 evm.TU.supercontig_57.82 evm.TU.supercontig_5.107 evm.TU.supercontig_925.1 evm.TU.supercontig_1.215 evm.TU.supercontig_3.84 evm.TU.supercontig_348.7 evm.TU.supercontig_12.36 evm.TU.supercontig_49.49 evm.TU.supercontig_55.167 evm.TU.supercontig_36.83 evm.TU.supercontig_342.1 evm.TU.supercontig_505.3 evm.TU.contig_37906 evm.TU.supercontig_8.14 evm.TU.contig_47418 evm.TU.supercontig_21.245 evm.TU.supercontig_196.13 evm.TU.supercontig_205.13 evm.TU.supercontig_39.75 evm.TU.supercontig_47.4
evm.TU.supercontig_12.59 evm.TU.supercontig_62.172 evm.TU.supercontig_190.24 evm.TU.supercontig_49.68 evm.TU.supercontig_181.14 evm.TU.supercontig_15.141 gevm.TU.contig_26005.1 evm.TU.supercontig_6.308 evm.TU.supercontig_19.269 evm.TU.supercontig_135.12 evm.TU.supercontig_42.32 evm.TU.supercontig_120.40 evm.TU.supercontig_5.40 evm.TU.supercontig_4.34 evm.TU.supercontig_10.251 evm.TU.supercontig_25.120 evm.TU.supercontig_106.36 evm.TU.supercontig_8.221 evm.TU.supercontig_0.45 evm.TU.supercontig_37.83 evm.TU.supercontig_30.94 evm.TU.supercontig_19.288 evm.TU.supercontig_39.97 evm.TU.supercontig_20.174 evm.TU.supercontig_1.355
evm.TU.supercontig_33.6 evm.TU.supercontig_1312.1 evm.TU.supercontig_2.47 evm.TU.supercontig_35.74 evm.TU.supercontig_15.113 evm.TU.supercontig_197.27 evm.TU.supercontig_496.1 evm.TU.supercontig_12.187 evm.TU.supercontig_25.46 evm.TU.supercontig_96.35 evm.TU.supercontig_63.14 evm.TU.supercontig_94.32 evm.TU.supercontig_175.26 evm.TU.supercontig_140.55 evm.TU.supercontig_418.6 evm.TU.supercontig_3.420 evm.TU.supercontig_19.257 evm.TU.supercontig_26.3 evm.TU.supercontig_55.73 evm.TU.supercontig_30.120 evm.TU.supercontig_164.1 evm.TU.supercontig_3042.1 evm.TU.supercontig_74.43 evm.TU.supercontig_188.16 evm.TU.supercontig_55.112
evm.TU.supercontig_249.15 evm.TU.supercontig_99.3 evm.TU.contig_31904 evm.TU.supercontig_167.13 evm.TU.supercontig_52.174 evm.TU.contig_43453 evm.TU.supercontig_84.57 evm.TU.contig_26619 evm.TU.supercontig_11.164 evm.TU.supercontig_193.3 evm.TU.supercontig_175.29 evm.TU.supercontig_9.349 evm.TU.supercontig_41.38 evm.TU.supercontig_186.8 evm.TU.supercontig_92.91 evm.TU.supercontig_12.303 evm.TU.supercontig_160.7 evm.TU.supercontig_128.13 evm.TU.supercontig_188.8 evm.TU.supercontig_11.159 evm.TU.contig_37718 evm.TU.contig_34507 evm.TU.supercontig_1433.1 evm.TU.supercontig_46.166 evm.TU.supercontig_2.340
evm.TU.supercontig_133.7 evm.TU.supercontig_79.12 gevm.TU.contig_34792.1 evm.TU.supercontig_221.15 evm.TU.contig_40440 evm.TU.supercontig_695.2 evm.TU.supercontig_34.155 evm.TU.supercontig_37.174 evm.TU.supercontig_16.145 evm.TU.supercontig_75.55 evm.TU.supercontig_9.341 evm.TU.supercontig_176.30 evm.TU.supercontig_64.6 evm.TU.contig_34978 evm.TU.supercontig_7.58 evm.TU.supercontig_19.239 evm.TU.supercontig_225.8 evm.TU.supercontig_161.40 evm.TU.contig_30749 evm.TU.supercontig_131.85 evm.TU.supercontig_11.77 evm.TU.supercontig_8.214 evm.TU.contig_43728 evm.TU.supercontig_114.17 evm.TU.supercontig_7.82
evm.TU.supercontig_161.29 gevm.TU.contig_34050.1 evm.TU.supercontig_9.217 evm.TU.supercontig_25.63 evm.TU.supercontig_13.202 evm.TU.supercontig_117.59 evm.TU.supercontig_139.5 evm.TU.contig_34602 evm.TU.supercontig_1399.1 evm.TU.supercontig_105.8 evm.TU.supercontig_107.20 evm.TU.supercontig_6.302 evm.TU.supercontig_77.26 evm.TU.supercontig_3.138 evm.TU.supercontig_44.140 evm.TU.supercontig_48.3 evm.TU.supercontig_5.278 evm.TU.supercontig_20.54 evm.TU.supercontig_14.170 evm.TU.supercontig_53.96 evm.TU.supercontig_1340.1 evm.TU.supercontig_19.280 evm.TU.supercontig_10.181 evm.TU.supercontig_191.2 evm.TU.supercontig_198.11
gevm.TU.contig_35157.2 evm.TU.supercontig_43.105 evm.TU.supercontig_197.18 evm.TU.contig_37644 evm.TU.supercontig_320.4 evm.TU.supercontig_643.2 evm.TU.supercontig_9.52 evm.TU.supercontig_1510.1 evm.TU.supercontig_21.71 evm.TU.supercontig_116.36 evm.TU.supercontig_9.342 evm.TU.supercontig_78.24 evm.TU.contig_48021 evm.TU.supercontig_159.32 evm.TU.supercontig_36.161 evm.TU.supercontig_67.15 evm.TU.supercontig_130.29 evm.TU.supercontig_16.155 evm.TU.supercontig_11.113 evm.TU.supercontig_171.7 evm.TU.supercontig_152.33 evm.TU.supercontig_158.11 evm.TU.supercontig_110.23 gevm.TU.contig_33616.1 evm.TU.contig_36643
evm.TU.supercontig_3.202 evm.TU.supercontig_2.176 evm.TU.supercontig_84.51 evm.TU.supercontig_16.27 evm.TU.supercontig_140.1 evm.TU.supercontig_6.219 evm.TU.supercontig_904.2 evm.TU.supercontig_32.139 evm.TU.supercontig_87.95 evm.TU.supercontig_47.90 evm.TU.supercontig_8.72 evm.TU.contig_37082 evm.TU.supercontig_56.43 gevm.TU.contig_26924.2 evm.TU.supercontig_51.130 gevm.TU.contig_29045.3 evm.TU.supercontig_9.351 evm.TU.supercontig_1246.1 evm.TU.supercontig_164.2 evm.TU.supercontig_108.54 evm.TU.supercontig_155.23 evm.TU.supercontig_220.7 evm.TU.supercontig_2.4 evm.TU.supercontig_46.141 evm.TU.supercontig_137.29
evm.TU.supercontig_26.251 evm.TU.supercontig_129.56 evm.TU.supercontig_178.3 evm.TU.supercontig_234.3 evm.TU.supercontig_80.103 evm.TU.supercontig_50.43 evm.TU.supercontig_152.37 evm.TU.supercontig_101.5 evm.TU.supercontig_42.161 evm.TU.supercontig_479.1 evm.TU.contig_35230 evm.TU.supercontig_21.44 evm.TU.supercontig_18.119 evm.TU.supercontig_8.195 evm.TU.supercontig_9.161 evm.TU.supercontig_53.75 evm.TU.supercontig_445.1 evm.TU.supercontig_135.2 evm.TU.supercontig_46.118 evm.TU.supercontig_22.67 evm.TU.supercontig_84.121 gevm.TU.contig_41894.2 evm.TU.supercontig_83.52 evm.TU.supercontig_48.61 evm.TU.supercontig_170.5
evm.TU.supercontig_19.46 evm.TU.supercontig_170.40 evm.TU.contig_42757 evm.TU.supercontig_9.265 gevm.TU.contig_33091.3 evm.TU.supercontig_99.5 evm.TU.supercontig_16.117 evm.TU.supercontig_57.33 evm.TU.supercontig_104.49 evm.TU.supercontig_43.102 evm.TU.supercontig_63.13 evm.TU.supercontig_209.9 evm.TU.supercontig_899.2
